MapMan bin: Lipid metabolism > lipid degradation > fatty acid degradation > core beta-oxidation > 3-ketoacyl-CoA thiolase (KAT)
Species: Triticum turgidum
Database: MapMan bin assignment (PLAZA 5.0)
Identifier: 5.7.3.2.3
Parent bin: Lipid metabolism > lipid degradation > fatty acid degradation > core beta-oxidation

Genes assigned to this bin (4):
TRITD1Bv1G090450, TRITD6Av1G220070, TRITD6Bv1G220570, TRITD1Av1G088550
